Vitamin B6 metabolism - Lactuca sativa (garden lettuce)
KEGG pathway lsv00750
Organism: Lactuca sativa (garden lettuce) (Eukaryotes > Plants > Eudicots > Daisy family)
Projected from a reference pathway through KEGG orthologs, so not all of it need apply to this organism.
Class: Metabolism > Metabolism of cofactors and vitamins

## Reactions
2-Oxo-3-hydroxy-4-phosphobutanoate <=> O-Phospho-4-hydroxy-L-threonine. O-Phospho-4-hydroxy-L-threonine + 2-Oxoglutarate <=> 2-Oxo-3-hydroxy-4-phosphobutanoate + L-Glutamate (R05085, EC 2.6.1.52). Catalysed by phosphoserine aminotransferase: 111911123.
Pyridoxine phosphate => Pyridoxal phosphate. Pyridoxine phosphate + Oxygen <=> Hydrogen peroxide + Pyridoxal phosphate (R00278, EC 1.4.3.5). Catalysed by pyridoxamine 5'-phosphate oxidase: 111876761; pyridoxal 5'-phosphate synthase / NAD(P)H-hydrate epimerase: 111894697.
D-Ribose 5-phosphate + D-Glyceraldehyde 3-phosphate + L-Glutamine => Pyridoxal phosphate. D-Ribose 5-phosphate + D-Glyceraldehyde 3-phosphate + L-Glutamine <=> Pyridoxal phosphate + L-Glutamate + 3 H2O + Orthophosphate (R10089, EC 4.3.3.6). Catalysed by pyridoxal 5'-phosphate synthase pdxS subunit: LOC111910262 (111910262), LOC111881704 (111881704), LOC111886778 (111886778), LOC111887922 (111887922); pyridoxal 5'-phosphate synthase pdxT subunit: PDX2 (111881071).
O-Phospho-4-hydroxy-L-threonine => 4-Hydroxy-L-threonine. O-Phospho-4-hydroxy-L-threonine + H2O <=> 4-Hydroxy-L-threonine + Orthophosphate (R05086, EC 4.2.3.1). Catalysed by threonine synthase: 111892629, 111883282.
Pyridoxine <=> Pyridoxal. Pyridoxine + NADP+ <=> Pyridoxal + NADPH + H+ (R01708, EC 1.1.1.65). Catalysed by pyridoxine 4-dehydrogenase: PLR1 (111888863).
Pyridoxal => Pyridoxal phosphate. ATP + Pyridoxal <=> ADP + Pyridoxal phosphate (R00174, EC 2.7.1.35). Catalysed by pyridoxine kinase: 111900281, SOS4 (111909999).
Pyridoxal phosphate => Pyridoxal. Pyridoxal phosphate + H2O <=> Pyridoxal + Orthophosphate (R00173, EC 3.1.3.74). Catalysed by pyridoxal phosphate phosphatase PHOSPHO2: LOC111905770 (111905770), LOC111906856 (111906856), LOC111906857 (111906857), LOC111906858 (111906858).
Pyridoxine <=> Pyridoxal. Pyridoxine + Oxygen <=> Pyridoxal + Hydrogen peroxide (R01711, EC 1.4.3.5). Catalysed by pyridoxamine 5'-phosphate oxidase: 111876761; pyridoxal 5'-phosphate synthase / NAD(P)H-hydrate epimerase: 111894697.
Pyridoxine => Pyridoxine phosphate. ATP + Pyridoxine <=> ADP + Pyridoxine phosphate (R01909, EC 2.7.1.35). Catalysed by pyridoxine kinase: 111900281, SOS4.
Pyridoxine phosphate => Pyridoxine. Pyridoxine + Orthophosphate <=> Pyridoxine phosphate + H2O (R01911, EC 3.1.3.74). Catalysed by pyridoxal phosphate phosphatase PHOSPHO2: LOC111905770, LOC111906856, LOC111906857, LOC111906858.
Pyridoxamine phosphate => Pyridoxal phosphate. Pyridoxamine phosphate + H2O + Oxygen <=> Pyridoxal phosphate + Ammonia + Hydrogen peroxide (R00277, EC 1.4.3.5). Catalysed by pyridoxamine 5'-phosphate oxidase: 111876761; pyridoxal 5'-phosphate synthase / NAD(P)H-hydrate epimerase: 111894697.
Pyridoxamine <=> Pyridoxal. Pyridoxamine + H2O + Oxygen <=> Pyridoxal + Ammonia + Hydrogen peroxide (R01710, EC 1.4.3.5). Catalysed by pyridoxamine 5'-phosphate oxidase: 111876761; pyridoxal 5'-phosphate synthase / NAD(P)H-hydrate epimerase: 111894697.
Pyridoxamine => Pyridoxamine phosphate. ATP + Pyridoxamine <=> ADP + Pyridoxamine phosphate (R02493, EC 2.7.1.35). Catalysed by pyridoxine kinase: 111900281, SOS4.
Pyridoxamine phosphate => Pyridoxamine. Pyridoxamine + Orthophosphate <=> Pyridoxamine phosphate + H2O (R02494, EC 3.1.3.74). Catalysed by pyridoxal phosphate phosphatase PHOSPHO2: LOC111905770, LOC111906856, LOC111906857, LOC111906858.

## Modules complete in this genome
Pyridoxal phosphate biosynthesis, R5P + glyceraldehyde-3P + glutamine => pyridoxal-P (M00916)
